A KEGG organism pathway
Organism: Eggerthella guodeyinii (Prokaryotes > Bacteria > Actinomycetota > Eggerthella)
Projected from a reference pathway through KEGG orthologs, so not all of it need apply to this organism.

## Reactions
Malonyl-CoA + Acyl-carrier protein => Malonyl-[acyl-carrier protein]. Malonyl-CoA + Acyl-carrier protein <=> CoA + Malonyl-[acyl-carrier protein] (R01626, EC 2.3.1.39). Catalysed by [acyl-carrier-protein] S-malonyltransferase: fabD (GS424_011320).
Apo-[acyl-carrier protein] => Acyl-carrier protein. CoA + Apo-[acyl-carrier protein] <=> Adenosine 3',5'-bisphosphate + Acyl-carrier protein (R01625, EC 2.7.8.7). Catalysed by holo-[acyl-carrier protein] synthase: acpS (GS424_004570).

## Other genes on the map
GS424_011330: acyl carrier protein [K02078]
GS424_015825: acyl carrier protein [K02078]

This pathway is Mycolic acid biosynthesis - Eggerthella guodeyinii.
KEGG pathway egd00074
Class: Metabolism > Lipid metabolism

Mycolic acids are alpha-alkyl, beta-hydroxy long-chain fatty acids, which are essential components of the cell walls of mycobacteria and related bacteria such as Nocardia and Rhodococcus. The structures of mycolic acids are composed of a meromycolic chain and an alpha-branch. Functional groups and carbon chain lengths vary depending on the genus, species and strain levels of bacteria. Corynebacteria also synthesize mycolic acids, called corynomycolic acids, which are shorter and less modified than mycobacterial mycolic acids. In mycobacteria, the biosynthetic pathway starts with de novo synthesis and elongation of fatty acids by FAS I and FAS II, respectively. FAS II products undergo further elongation, desaturation and modification to produce meromycolic acids, while carboxylation of very-long-chain acyl-CoA further elongated by FAS I yields carboxyacyl-CoA (alpha-branch). Mycolic beta-ketoester formed by condensation of the activated meromycolic chain and the carboxylated acyl chain, upon reduction, leads to the mature mycolate, TMM (trehalose monomycolate). Mycolyltransferase (Ag85) then catalyzes the transfer of a mycolate from TMM to the cell wall arabinogalactan and to other TMMs to form mAGP and TDM (trehalose dimycolate), respectively.
